TRNA-queuosine biosynthesis in Acinetobacter boissieri

Class: tRNA modification. Proteins placed by automatic annotation (unreviewed entries).

Member: tRNA-guanosine(34) preQ1 transglycosylase (EC 2.4.2.29). Genes: tgt (SAMN05421733_10142, A0A1G6GID4)
  7-aminomethyl-7-carbaguanine + guanosine(34) in tRNA = 7-aminomethyl-7-carbaguanosine(34) in tRNA + guanine [RHEA:24104]
Member: S-adenosylmethionine:tRNA ribosyltransferase-isomerase (EC 2.4.99.17). Genes: queA (SAMN05421733_10140, A0A1G6GGB3)
  7-aminomethyl-7-carbaguanosine(34) in tRNA + S-adenosyl-L-methionine = epoxyqueuosine(34) in tRNA + adenine + L-methionine + 2 H(+) [RHEA:32155]
Member: epoxyqueuosine reductase (EC 1.17.99.6). Genes: queH (SAMN05421733_103221, A0A1G6H2R3)
  epoxyqueuosine(34) in tRNA + AH2 = queuosine(34) in tRNA + A + H2O [RHEA:32159]
